One subsystem of EMBL GEMs Pedobacter psychrophilus CCM 8644, a genome-scale metabolic model of Pedobacter psychrophilus CCM 8644: 4 reactions and 2 genes.
The model file names no subsystems; reactions are grouped by the subsystem or pathway that their identifiers have in BiGG, VMH, KEGG or MetaCyc, so a group may be only a fragment of its pathway.

1. 3-hydroxyacyl-CoA dehydratase (3-hydroxyisobutyryl-CoA) (mitochondria), EC 4.2.1.17
   H2O + 2-Methylprop-2-enoyl-CoA → (S)-3-Hydroxyisobutyryl-CoA  (cytosol)

2. 2 Methylprop 2 enoyl CoA  2 Methylbut 2 enoyl CoA, EC 4.2.1.17
   H2O + Trans-2-Methylbut-2-enoyl-CoA ⇌ (S)-3-Hydroxy-2-methylbutyryl-CoA  (cytosol)

3. 3 hydroxyacyl CoA dehydrogenase  2 Methylacetoacetyl CoA, EC 1.1.1.35
   Nicotinamide adenine dinucleotide + (S)-3-Hydroxy-2-methylbutyryl-CoA ⇌ H+ + Nicotinamide adenine dinucleotide - reduced + 2-Methyl-3-acetoacetyl-CoA  (cytosol)
   Genes: WP_068821926.1

4. 2-Methylacetyl-CoA thiolase, EC 2.3.1.9
   Coenzyme A + 2-Methyl-3-acetoacetyl-CoA → Acetyl-CoA + Propanoyl-CoA  (cytosol)
   Genes: WP_068821928.1

Genes: WP_068821926.1, WP_068821928.1

Subsystem: Valine, leucine and isoleucine degradation